Organism: Tarenaya hassleriana
Source: MapMan bin assignment (PLAZA 5.0)

Genes assigned to this bin (1):
- THA.LOC104813975

MapMan bin: Cell wall organisation > pectin > modification and degradation > pectin lyase
Identifier: 21.3.5.3
Parent bin: Cell wall organisation > pectin > modification and degradation
